Organism: Fragaria x ananassa
Source: PlantRegMap (part 5 of 5)
Method: promoter scan with the factor's binding motif, no further support

Genes with the motif in their promoter, continued:
FANhyb_rscf00000636.1.g00006.1, FANhyb_rscf00000638.1.g00006.1, FANhyb_rscf00000642.1.g00002.1, FANhyb_rscf00000645.1.g00005.1, FANhyb_rscf00000648.1.g00001.1, FANhyb_rscf00000648.1.g00002.1, FANhyb_rscf00000648.1.g00005.1, FANhyb_rscf00000650.1.g00004.1, FANhyb_rscf00000655.1.g00006.1, FANhyb_rscf00000656.1.g00001.1, FANhyb_rscf00000657.1.g00007.1, FANhyb_rscf00000659.1.g00001.1, FANhyb_rscf00000660.1.g00007.1, FANhyb_rscf00000661.1.g00001.1, FANhyb_rscf00000665.1.g00007.1, FANhyb_rscf00000666.1.g00001.1, FANhyb_rscf00000666.1.g00003.1, FANhyb_rscf00000666.1.g00004.1, FANhyb_rscf00000667.1.g00002.1, FANhyb_rscf00000670.1.g00004.1, FANhyb_rscf00000676.1.g00002.1, FANhyb_rscf00000678.1.g00001.1, FANhyb_rscf00000679.1.g00005.1, FANhyb_rscf00000684.1.g00004.1, FANhyb_rscf00000686.1.g00004.1,
FANhyb_rscf00000687.1.g00001.1, FANhyb_rscf00000687.1.g00003.1, FANhyb_rscf00000688.1.g00002.1, FANhyb_rscf00000688.1.g00003.1, FANhyb_rscf00000695.1.g00003.1, FANhyb_rscf00000695.1.g00006.1, FANhyb_rscf00000698.1.g00005.1, FANhyb_rscf00000700.1.g00005.1, FANhyb_rscf00000702.1.g00001.1, FANhyb_rscf00000705.1.g00002.1, FANhyb_rscf00000705.1.g00003.1, FANhyb_rscf00000705.1.g00005.1, FANhyb_rscf00000707.1.g00002.1, FANhyb_rscf00000710.1.g00005.1, FANhyb_rscf00000710.1.g00006.1, FANhyb_rscf00000712.1.g00006.1, FANhyb_rscf00000722.1.g00008.1, FANhyb_rscf00000727.1.g00003.1, FANhyb_rscf00000729.1.g00008.1, FANhyb_rscf00000735.1.g00003.1, FANhyb_rscf00000736.1.g00006.1, FANhyb_rscf00000738.1.g00008.1, FANhyb_rscf00000742.1.g00001.1, FANhyb_rscf00000742.1.g00006.1, FANhyb_rscf00000742.1.g00007.1,
FANhyb_rscf00000746.1.g00006.1, FANhyb_rscf00000748.1.g00004.1, FANhyb_rscf00000749.1.g00003.1, FANhyb_rscf00000753.1.g00008.1, FANhyb_rscf00000754.1.g00003.1, FANhyb_rscf00000755.1.g00004.1, FANhyb_rscf00000756.1.g00005.1, FANhyb_rscf00000757.1.g00004.1, FANhyb_rscf00000757.1.g00005.1, FANhyb_rscf00000758.1.g00004.1, FANhyb_rscf00000758.1.g00005.1, FANhyb_rscf00000764.1.g00001.1, FANhyb_rscf00000764.1.g00004.1, FANhyb_rscf00000764.1.g00005.1, FANhyb_rscf00000764.1.g00006.1, FANhyb_rscf00000767.1.g00006.1, FANhyb_rscf00000771.1.g00001.1, FANhyb_rscf00000773.1.g00005.1, FANhyb_rscf00000773.1.g00007.1, FANhyb_rscf00000774.1.g00006.1, FANhyb_rscf00000777.1.g00005.1, FANhyb_rscf00000782.1.g00002.1, FANhyb_rscf00000782.1.g00003.1, FANhyb_rscf00000782.1.g00004.1, FANhyb_rscf00000782.1.g00005.1,
FANhyb_rscf00000782.1.g00006.1, FANhyb_rscf00000784.1.g00007.1, FANhyb_rscf00000785.1.g00006.1, FANhyb_rscf00000787.1.g00004.1, FANhyb_rscf00000788.1.g00006.1, FANhyb_rscf00000790.1.g00004.1, FANhyb_rscf00000791.1.g00001.1, FANhyb_rscf00000791.1.g00002.1, FANhyb_rscf00000793.1.g00006.1, FANhyb_rscf00000793.1.g00007.1, FANhyb_rscf00000794.1.g00006.1, FANhyb_rscf00000797.1.g00003.1, FANhyb_rscf00000800.1.g00007.1, FANhyb_rscf00000801.1.g00005.1, FANhyb_rscf00000805.1.g00004.1, FANhyb_rscf00000806.1.g00003.1, FANhyb_rscf00000808.1.g00003.1, FANhyb_rscf00000810.1.g00001.1, FANhyb_rscf00000810.1.g00002.1, FANhyb_rscf00000813.1.g00001.1, FANhyb_rscf00000813.1.g00003.1, FANhyb_rscf00000814.1.g00006.1, FANhyb_rscf00000819.1.g00002.1, FANhyb_rscf00000820.1.g00006.1, FANhyb_rscf00000822.1.g00004.1,
FANhyb_rscf00000828.1.g00001.1, FANhyb_rscf00000828.1.g00002.1, FANhyb_rscf00000830.1.g00002.1, FANhyb_rscf00000831.1.g00001.1, FANhyb_rscf00000834.1.g00010.1, FANhyb_rscf00000835.1.g00003.1, FANhyb_rscf00000835.1.g00005.1, FANhyb_rscf00000839.1.g00001.1, FANhyb_rscf00000840.1.g00005.1, FANhyb_rscf00000843.1.g00004.1, FANhyb_rscf00000843.1.g00007.1, FANhyb_rscf00000853.1.g00005.1, FANhyb_rscf00000857.1.g00002.1, FANhyb_rscf00000859.1.g00002.1, FANhyb_rscf00000864.1.g00006.1, FANhyb_rscf00000866.1.g00001.1, FANhyb_rscf00000866.1.g00002.1, FANhyb_rscf00000867.1.g00002.1, FANhyb_rscf00000868.1.g00001.1, FANhyb_rscf00000872.1.g00009.1, FANhyb_rscf00000876.1.g00004.1, FANhyb_rscf00000877.1.g00006.1, FANhyb_rscf00000887.1.g00004.1, FANhyb_rscf00000891.1.g00003.1, FANhyb_rscf00000898.1.g00001.1,
FANhyb_rscf00000898.1.g00004.1, FANhyb_rscf00000904.1.g00006.1, FANhyb_rscf00000905.1.g00002.1, FANhyb_rscf00000907.1.g00002.1, FANhyb_rscf00000907.1.g00003.1, FANhyb_rscf00000907.1.g00004.1, FANhyb_rscf00000909.1.g00008.1, FANhyb_rscf00000910.1.g00004.1, FANhyb_rscf00000913.1.g00001.1, FANhyb_rscf00000915.1.g00001.1, FANhyb_rscf00000916.1.g00003.1, FANhyb_rscf00000916.1.g00004.1, FANhyb_rscf00000923.1.g00001.1, FANhyb_rscf00000923.1.g00003.1, FANhyb_rscf00000924.1.g00003.1, FANhyb_rscf00000924.1.g00004.1, FANhyb_rscf00000925.1.g00003.1, FANhyb_rscf00000925.1.g00004.1, FANhyb_rscf00000926.1.g00003.1, FANhyb_rscf00000926.1.g00004.1, FANhyb_rscf00000928.1.g00005.1, FANhyb_rscf00000929.1.g00001.1, FANhyb_rscf00000929.1.g00003.1, FANhyb_rscf00000929.1.g00006.1, FANhyb_rscf00000930.1.g00005.1,
FANhyb_rscf00000931.1.g00002.1, FANhyb_rscf00000932.1.g00001.1, FANhyb_rscf00000932.1.g00003.1, FANhyb_rscf00000933.1.g00004.1, FANhyb_rscf00000934.1.g00003.1, FANhyb_rscf00000937.1.g00002.1, FANhyb_rscf00000938.1.g00006.1, FANhyb_rscf00000947.1.g00007.1, FANhyb_rscf00000948.1.g00003.1, FANhyb_rscf00000951.1.g00002.1, FANhyb_rscf00000958.1.g00001.1, FANhyb_rscf00000958.1.g00002.1, FANhyb_rscf00000959.1.g00001.1, FANhyb_rscf00000964.1.g00001.1, FANhyb_rscf00000965.1.g00002.1, FANhyb_rscf00000967.1.g00001.1, FANhyb_rscf00000968.1.g00002.1, FANhyb_rscf00000972.1.g00005.1, FANhyb_rscf00000973.1.g00002.1, FANhyb_rscf00000976.1.g00002.1, FANhyb_rscf00000981.1.g00002.1, FANhyb_rscf00000981.1.g00003.1, FANhyb_rscf00000981.1.g00004.1, FANhyb_rscf00000982.1.g00002.1, FANhyb_rscf00000987.1.g00001.1,
FANhyb_rscf00000987.1.g00002.1, FANhyb_rscf00000990.1.g00003.1, FANhyb_rscf00000990.1.g00004.1, FANhyb_rscf00000995.1.g00004.1, FANhyb_rscf00000996.1.g00003.1, FANhyb_rscf00000997.1.g00006.1, FANhyb_rscf00001003.1.g00003.1, FANhyb_rscf00001003.1.g00004.1, FANhyb_rscf00001003.1.g00007.1, FANhyb_rscf00001004.1.g00004.1, FANhyb_rscf00001008.1.g00005.1, FANhyb_rscf00001018.1.g00001.1, FANhyb_rscf00001020.1.g00004.1, FANhyb_rscf00001024.1.g00003.1, FANhyb_rscf00001028.1.g00002.1, FANhyb_rscf00001032.1.g00002.1, FANhyb_rscf00001036.1.g00002.1, FANhyb_rscf00001036.1.g00003.1, FANhyb_rscf00001037.1.g00001.1, FANhyb_rscf00001039.1.g00003.1, FANhyb_rscf00001044.1.g00001.1, FANhyb_rscf00001047.1.g00001.1, FANhyb_rscf00001052.1.g00002.1, FANhyb_rscf00001052.1.g00003.1, FANhyb_rscf00001053.1.g00005.1,
FANhyb_rscf00001053.1.g00006.1, FANhyb_rscf00001053.1.g00007.1, FANhyb_rscf00001057.1.g00003.1, FANhyb_rscf00001061.1.g00005.1, FANhyb_rscf00001065.1.g00006.1, FANhyb_rscf00001069.1.g00003.1, FANhyb_rscf00001069.1.g00005.1, FANhyb_rscf00001070.1.g00001.1, FANhyb_rscf00001077.1.g00001.1, FANhyb_rscf00001077.1.g00004.1, FANhyb_rscf00001088.1.g00002.1, FANhyb_rscf00001095.1.g00004.1, FANhyb_rscf00001098.1.g00004.1, FANhyb_rscf00001100.1.g00003.1, FANhyb_rscf00001111.1.g00001.1, FANhyb_rscf00001118.1.g00001.1, FANhyb_rscf00001118.1.g00004.1, FANhyb_rscf00001127.1.g00002.1, FANhyb_rscf00001127.1.g00004.1, FANhyb_rscf00001128.1.g00002.1, FANhyb_rscf00001128.1.g00003.1, FANhyb_rscf00001133.1.g00005.1, FANhyb_rscf00001135.1.g00002.1, FANhyb_rscf00001137.1.g00003.1, FANhyb_rscf00001143.1.g00004.1,
FANhyb_rscf00001144.1.g00001.1, FANhyb_rscf00001145.1.g00004.1, FANhyb_rscf00001150.1.g00001.1, FANhyb_rscf00001153.1.g00004.1, FANhyb_rscf00001155.1.g00002.1, FANhyb_rscf00001156.1.g00003.1, FANhyb_rscf00001158.1.g00001.1, FANhyb_rscf00001160.1.g00002.1, FANhyb_rscf00001165.1.g00002.1, FANhyb_rscf00001168.1.g00002.1, FANhyb_rscf00001171.1.g00003.1, FANhyb_rscf00001172.1.g00004.1, FANhyb_rscf00001173.1.g00003.1, FANhyb_rscf00001173.1.g00004.1, FANhyb_rscf00001173.1.g00005.1, FANhyb_rscf00001180.1.g00001.1, FANhyb_rscf00001186.1.g00004.1, FANhyb_rscf00001187.1.g00006.1, FANhyb_rscf00001190.1.g00005.1, FANhyb_rscf00001191.1.g00003.1, FANhyb_rscf00001192.1.g00001.1, FANhyb_rscf00001193.1.g00004.1, FANhyb_rscf00001194.1.g00001.1, FANhyb_rscf00001196.1.g00002.1, FANhyb_rscf00001200.1.g00004.1,
FANhyb_rscf00001202.1.g00002.1, FANhyb_rscf00001213.1.g00005.1, FANhyb_rscf00001215.1.g00002.1, FANhyb_rscf00001219.1.g00002.1, FANhyb_rscf00001219.1.g00003.1, FANhyb_rscf00001220.1.g00001.1, FANhyb_rscf00001222.1.g00001.1, FANhyb_rscf00001227.1.g00005.1, FANhyb_rscf00001235.1.g00005.1, FANhyb_rscf00001236.1.g00002.1, FANhyb_rscf00001237.1.g00002.1, FANhyb_rscf00001246.1.g00002.1, FANhyb_rscf00001246.1.g00003.1, FANhyb_rscf00001248.1.g00002.1, FANhyb_rscf00001253.1.g00003.1, FANhyb_rscf00001254.1.g00002.1, FANhyb_rscf00001255.1.g00003.1, FANhyb_rscf00001265.1.g00001.1, FANhyb_rscf00001267.1.g00001.1, FANhyb_rscf00001267.1.g00002.1, FANhyb_rscf00001273.1.g00002.1, FANhyb_rscf00001275.1.g00002.1, FANhyb_rscf00001279.1.g00002.1, FANhyb_rscf00001279.1.g00003.1, FANhyb_rscf00001287.1.g00001.1,
FANhyb_rscf00001294.1.g00001.1, FANhyb_rscf00001296.1.g00003.1, FANhyb_rscf00001302.1.g00003.1, FANhyb_rscf00001303.1.g00001.1, FANhyb_rscf00001304.1.g00006.1, FANhyb_rscf00001309.1.g00001.1, FANhyb_rscf00001310.1.g00004.1, FANhyb_rscf00001316.1.g00001.1, FANhyb_rscf00001322.1.g00003.1, FANhyb_rscf00001335.1.g00003.1, FANhyb_rscf00001337.1.g00004.1, FANhyb_rscf00001337.1.g00005.1, FANhyb_rscf00001337.1.g00006.1, FANhyb_rscf00001339.1.g00002.1, FANhyb_rscf00001346.1.g00001.1, FANhyb_rscf00001351.1.g00001.1, FANhyb_rscf00001352.1.g00001.1, FANhyb_rscf00001353.1.g00002.1, FANhyb_rscf00001365.1.g00003.1, FANhyb_rscf00001368.1.g00001.1, FANhyb_rscf00001380.1.g00003.1, FANhyb_rscf00001383.1.g00003.1, FANhyb_rscf00001389.1.g00003.1, FANhyb_rscf00001394.1.g00003.1, FANhyb_rscf00001418.1.g00001.1,
FANhyb_rscf00001419.1.g00003.1, FANhyb_rscf00001420.1.g00002.1, FANhyb_rscf00001423.1.g00001.1, FANhyb_rscf00001426.1.g00004.1, FANhyb_rscf00001432.1.g00001.1, FANhyb_rscf00001435.1.g00004.1, FANhyb_rscf00001436.1.g00001.1, FANhyb_rscf00001436.1.g00003.1, FANhyb_rscf00001439.1.g00001.1, FANhyb_rscf00001441.1.g00001.1, FANhyb_rscf00001441.1.g00002.1, FANhyb_rscf00001443.1.g00001.1, FANhyb_rscf00001448.1.g00005.1, FANhyb_rscf00001449.1.g00002.1, FANhyb_rscf00001449.1.g00003.1, FANhyb_rscf00001453.1.g00001.1, FANhyb_rscf00001455.1.g00003.1, FANhyb_rscf00001455.1.g00004.1, FANhyb_rscf00001458.1.g00002.1, FANhyb_rscf00001470.1.g00002.1, FANhyb_rscf00001472.1.g00004.1, FANhyb_rscf00001481.1.g00002.1, FANhyb_rscf00001482.1.g00001.1, FANhyb_rscf00001482.1.g00003.1, FANhyb_rscf00001482.1.g00004.1,
FANhyb_rscf00001483.1.g00002.1, FANhyb_rscf00001491.1.g00002.1, FANhyb_rscf00001492.1.g00001.1, FANhyb_rscf00001509.1.g00003.1, FANhyb_rscf00001509.1.g00004.1, FANhyb_rscf00001514.1.g00002.1, FANhyb_rscf00001517.1.g00004.1, FANhyb_rscf00001519.1.g00003.1, FANhyb_rscf00001524.1.g00002.1, FANhyb_rscf00001529.1.g00002.1, FANhyb_rscf00001535.1.g00002.1, FANhyb_rscf00001536.1.g00002.1, FANhyb_rscf00001536.1.g00003.1, FANhyb_rscf00001546.1.g00003.1, FANhyb_rscf00001546.1.g00004.1, FANhyb_rscf00001552.1.g00002.1, FANhyb_rscf00001569.1.g00002.1, FANhyb_rscf00001572.1.g00002.1, FANhyb_rscf00001576.1.g00002.1, FANhyb_rscf00001583.1.g00004.1, FANhyb_rscf00001586.1.g00001.1, FANhyb_rscf00001586.1.g00002.1, FANhyb_rscf00001593.1.g00001.1, FANhyb_rscf00001602.1.g00003.1, FANhyb_rscf00001603.1.g00002.1,
FANhyb_rscf00001605.1.g00002.1, FANhyb_rscf00001609.1.g00004.1, FANhyb_rscf00001612.1.g00003.1, FANhyb_rscf00001612.1.g00005.1, FANhyb_rscf00001619.1.g00001.1, FANhyb_rscf00001620.1.g00004.1, FANhyb_rscf00001626.1.g00004.1, FANhyb_rscf00001626.1.g00006.1, FANhyb_rscf00001632.1.g00004.1, FANhyb_rscf00001637.1.g00004.1, FANhyb_rscf00001644.1.g00002.1, FANhyb_rscf00001646.1.g00003.1, FANhyb_rscf00001662.1.g00001.1, FANhyb_rscf00001673.1.g00001.1, FANhyb_rscf00001674.1.g00001.1, FANhyb_rscf00001676.1.g00001.1, FANhyb_rscf00001696.1.g00001.1, FANhyb_rscf00001699.1.g00001.1, FANhyb_rscf00001705.1.g00002.1, FANhyb_rscf00001714.1.g00001.1, FANhyb_rscf00001724.1.g00001.1, FANhyb_rscf00001737.1.g00004.1, FANhyb_rscf00001740.1.g00001.1, FANhyb_rscf00001763.1.g00001.1, FANhyb_rscf00001778.1.g00001.1,
FANhyb_rscf00001783.1.g00001.1, FANhyb_rscf00001797.1.g00001.1, FANhyb_rscf00001812.1.g00001.1, FANhyb_rscf00001813.1.g00001.1, FANhyb_rscf00001822.1.g00002.1, FANhyb_rscf00001822.1.g00003.1, FANhyb_rscf00001824.1.g00002.1, FANhyb_rscf00001825.1.g00001.1, FANhyb_rscf00001827.1.g00002.1, FANhyb_rscf00001837.1.g00001.1, FANhyb_rscf00001846.1.g00002.1, FANhyb_rscf00001849.1.g00002.1, FANhyb_rscf00001854.1.g00001.1, FANhyb_rscf00001855.1.g00003.1, FANhyb_rscf00001862.1.g00001.1, FANhyb_rscf00001883.1.g00001.1, FANhyb_rscf00001904.1.g00001.1, FANhyb_rscf00001915.1.g00001.1, FANhyb_rscf00001916.1.g00001.1, FANhyb_rscf00001930.1.g00001.1, FANhyb_rscf00001933.1.g00002.1, FANhyb_rscf00001942.1.g00001.1, FANhyb_rscf00001960.1.g00003.1, FANhyb_rscf00001966.1.g00002.1, FANhyb_rscf00001966.1.g00003.1,
FANhyb_rscf00001970.1.g00001.1, FANhyb_rscf00001985.1.g00001.1, FANhyb_rscf00001997.1.g00002.1, FANhyb_rscf00002001.1.g00002.1, FANhyb_rscf00002010.1.g00002.1, FANhyb_rscf00002019.1.g00001.1, FANhyb_rscf00002024.1.g00001.1, FANhyb_rscf00002028.1.g00002.1, FANhyb_rscf00002035.1.g00001.1, FANhyb_rscf00002044.1.g00003.1, FANhyb_rscf00002068.1.g00002.1, FANhyb_rscf00002075.1.g00001.1, FANhyb_rscf00002076.1.g00002.1, FANhyb_rscf00002083.1.g00002.1, FANhyb_rscf00002090.1.g00002.1, FANhyb_rscf00002097.1.g00001.1, FANhyb_rscf00002098.1.g00003.1, FANhyb_rscf00002110.1.g00001.1, FANhyb_rscf00002111.1.g00001.1, FANhyb_rscf00002123.1.g00002.1, FANhyb_rscf00002134.1.g00001.1, FANhyb_rscf00002140.1.g00003.1, FANhyb_rscf00002144.1.g00002.1, FANhyb_rscf00002172.1.g00002.1, FANhyb_rscf00002186.1.g00002.1,
FANhyb_rscf00002192.1.g00001.1, FANhyb_rscf00002230.1.g00001.1, FANhyb_rscf00002235.1.g00002.1, FANhyb_rscf00002246.1.g00001.1, FANhyb_rscf00002250.1.g00001.1, FANhyb_rscf00002259.1.g00001.1, FANhyb_rscf00002271.1.g00002.1, FANhyb_rscf00002272.1.g00001.1, FANhyb_rscf00002290.1.g00001.1, FANhyb_rscf00002295.1.g00001.1, FANhyb_rscf00002297.1.g00001.1, FANhyb_rscf00002316.1.g00002.1, FANhyb_rscf00002317.1.g00001.1, FANhyb_rscf00002331.1.g00002.1, FANhyb_rscf00002354.1.g00001.1, FANhyb_rscf00002361.1.g00001.1, FANhyb_rscf00002362.1.g00002.1, FANhyb_rscf00002366.1.g00002.1, FANhyb_rscf00002379.1.g00001.1, FANhyb_rscf00002391.1.g00001.1, FANhyb_rscf00002395.1.g00002.1, FANhyb_rscf00002413.1.g00001.1, FANhyb_rscf00002418.1.g00002.1, FANhyb_rscf00002422.1.g00002.1, FANhyb_rscf00002452.1.g00001.1,
FANhyb_rscf00002461.1.g00001.1, FANhyb_rscf00002481.1.g00001.1, FANhyb_rscf00002502.1.g00002.1, FANhyb_rscf00002536.1.g00002.1, FANhyb_rscf00002552.1.g00003.1, FANhyb_rscf00002559.1.g00001.1, FANhyb_rscf00002560.1.g00001.1, FANhyb_rscf00002564.1.g00001.1, FANhyb_rscf00002575.1.g00001.1, FANhyb_rscf00002579.1.g00001.1, FANhyb_rscf00002602.1.g00001.1, FANhyb_rscf00002606.1.g00001.1, FANhyb_rscf00002620.1.g00002.1, FANhyb_rscf00002643.1.g00003.1, FANhyb_rscf00002652.1.g00002.1, FANhyb_rscf00002699.1.g00002.1, FANhyb_rscf00002707.1.g00002.1, FANhyb_rscf00002712.1.g00003.1, FANhyb_rscf00002718.1.g00001.1, FANhyb_rscf00002722.1.g00001.1, FANhyb_rscf00002732.1.g00001.1, FANhyb_rscf00002747.1.g00001.1, FANhyb_rscf00002747.1.g00002.1, FANhyb_rscf00002764.1.g00001.1, FANhyb_rscf00002785.1.g00002.1,
FANhyb_rscf00002786.1.g00001.1, FANhyb_rscf00002789.1.g00002.1, FANhyb_rscf00002790.1.g00001.1, FANhyb_rscf00002795.1.g00001.1, FANhyb_rscf00002800.1.g00001.1, FANhyb_rscf00002829.1.g00001.1, FANhyb_rscf00002829.1.g00002.1, FANhyb_rscf00002843.1.g00001.1, FANhyb_rscf00002845.1.g00001.1, FANhyb_rscf00002850.1.g00002.1, FANhyb_rscf00002873.1.g00002.1, FANhyb_rscf00002874.1.g00001.1, FANhyb_rscf00002883.1.g00001.1, FANhyb_rscf00002884.1.g00002.1, FANhyb_rscf00002894.1.g00002.1, FANhyb_rscf00002894.1.g00003.1, FANhyb_rscf00002899.1.g00002.1, FANhyb_rscf00002901.1.g00001.1, FANhyb_rscf00002905.1.g00001.1, FANhyb_rscf00002921.1.g00001.1, FANhyb_rscf00002949.1.g00002.1, FANhyb_rscf00002974.1.g00001.1, FANhyb_rscf00002992.1.g00001.1, FANhyb_rscf00002994.1.g00001.1, FANhyb_rscf00003029.1.g00001.1,
FANhyb_rscf00003033.1.g00001.1, FANhyb_rscf00003034.1.g00001.1, FANhyb_rscf00003039.1.g00001.1, FANhyb_rscf00003072.1.g00001.1, FANhyb_rscf00003079.1.g00002.1, FANhyb_rscf00003112.1.g00003.1, FANhyb_rscf00003116.1.g00001.1, FANhyb_rscf00003117.1.g00001.1, FANhyb_rscf00003124.1.g00001.1, FANhyb_rscf00003125.1.g00001.1, FANhyb_rscf00003149.1.g00001.1, FANhyb_rscf00003153.1.g00002.1, FANhyb_rscf00003165.1.g00001.1, FANhyb_rscf00003165.1.g00002.1, FANhyb_rscf00003188.1.g00001.1, FANhyb_rscf00003192.1.g00001.1, FANhyb_rscf00003196.1.g00001.1, FANhyb_rscf00003197.1.g00001.1, FANhyb_rscf00003214.1.g00001.1, FANhyb_rscf00003240.1.g00001.1, FANhyb_rscf00003248.1.g00001.1, FANhyb_rscf00003278.1.g00002.1, FANhyb_rscf00003279.1.g00002.1, FANhyb_rscf00003295.1.g00002.1, FANhyb_rscf00003299.1.g00001.1,
FANhyb_rscf00003299.1.g00002.1, FANhyb_rscf00003301.1.g00001.1, FANhyb_rscf00003306.1.g00001.1, FANhyb_rscf00003327.1.g00001.1, FANhyb_rscf00003355.1.g00001.1, FANhyb_rscf00003357.1.g00001.1, FANhyb_rscf00003358.1.g00001.1, FANhyb_rscf00003370.1.g00001.1, FANhyb_rscf00003372.1.g00001.1, FANhyb_rscf00003378.1.g00001.1, FANhyb_rscf00003403.1.g00002.1, FANhyb_rscf00003406.1.g00001.1, FANhyb_rscf00003440.1.g00001.1, FANhyb_rscf00003460.1.g00001.1, FANhyb_rscf00003462.1.g00002.1, FANhyb_rscf00003464.1.g00001.1, FANhyb_rscf00003495.1.g00002.1, FANhyb_rscf00003538.1.g00001.1, FANhyb_rscf00003542.1.g00001.1, FANhyb_rscf00003567.1.g00001.1, FANhyb_rscf00003611.1.g00002.1, FANhyb_rscf00003625.1.g00001.1, FANhyb_rscf00003631.1.g00001.1, FANhyb_rscf00003635.1.g00002.1, FANhyb_rscf00003640.1.g00001.1,
FANhyb_rscf00003690.1.g00002.1, FANhyb_rscf00003704.1.g00001.1, FANhyb_rscf00003705.1.g00002.1, FANhyb_rscf00003707.1.g00001.1, FANhyb_rscf00003711.1.g00001.1, FANhyb_rscf00003713.1.g00002.1, FANhyb_rscf00003723.1.g00001.1, FANhyb_rscf00003724.1.g00002.1, FANhyb_rscf00003740.1.g00001.1, FANhyb_rscf00003759.1.g00001.1, FANhyb_rscf00003779.1.g00001.1, FANhyb_rscf00003781.1.g00001.1, FANhyb_rscf00003791.1.g00002.1, FANhyb_rscf00003807.1.g00001.1, FANhyb_rscf00003812.1.g00001.1, FANhyb_rscf00003842.1.g00001.1, FANhyb_rscf00003867.1.g00001.1, FANhyb_rscf00003872.1.g00002.1, FANhyb_rscf00003889.1.g00001.1, FANhyb_rscf00003895.1.g00001.1, FANhyb_rscf00003940.1.g00001.1, FANhyb_rscf00003943.1.g00001.1, FANhyb_rscf00003982.1.g00001.1, FANhyb_rscf00003992.1.g00001.1, FANhyb_rscf00003999.1.g00001.1,
FANhyb_rscf00004002.1.g00001.1, FANhyb_rscf00004004.1.g00002.1, FANhyb_rscf00004022.1.g00001.1, FANhyb_rscf00004022.1.g00002.1, FANhyb_rscf00004120.1.g00003.1, FANhyb_rscf00004144.1.g00001.1, FANhyb_rscf00004155.1.g00001.1, FANhyb_rscf00004160.1.g00001.1, FANhyb_rscf00004167.1.g00001.1, FANhyb_rscf00004193.1.g00002.1, FANhyb_rscf00004204.1.g00001.1, FANhyb_rscf00004206.1.g00001.1, FANhyb_rscf00004218.1.g00001.1, FANhyb_rscf00004225.1.g00001.1, FANhyb_rscf00004226.1.g00001.1, FANhyb_rscf00004228.1.g00001.1, FANhyb_rscf00004228.1.g00002.1, FANhyb_rscf00004229.1.g00001.1, FANhyb_rscf00004269.1.g00001.1, FANhyb_rscf00004296.1.g00001.1, FANhyb_rscf00004296.1.g00002.1, FANhyb_rscf00004310.1.g00001.1, FANhyb_rscf00004334.1.g00001.1, FANhyb_rscf00004341.1.g00001.1, FANhyb_rscf00004349.1.g00002.1,
FANhyb_rscf00004422.1.g00001.1, FANhyb_rscf00004427.1.g00001.1, FANhyb_rscf00004441.1.g00002.1, FANhyb_rscf00004444.1.g00001.1, FANhyb_rscf00004476.1.g00001.1, FANhyb_rscf00004476.1.g00002.1, FANhyb_rscf00004491.1.g00001.1, FANhyb_rscf00004520.1.g00001.1, FANhyb_rscf00004557.1.g00001.1, FANhyb_rscf00004566.1.g00001.1, FANhyb_rscf00004569.1.g00001.1, FANhyb_rscf00004569.1.g00002.1, FANhyb_rscf00004601.1.g00001.1, FANhyb_rscf00004604.1.g00001.1, FANhyb_rscf00004612.1.g00001.1, FANhyb_rscf00004655.1.g00001.1, FANhyb_rscf00004671.1.g00001.1, FANhyb_rscf00004703.1.g00001.1, FANhyb_rscf00004707.1.g00001.1, FANhyb_rscf00004750.1.g00001.1, FANhyb_rscf00004757.1.g00002.1, FANhyb_rscf00004771.1.g00001.1, FANhyb_rscf00004797.1.g00001.1, FANhyb_rscf00004816.1.g00001.1, FANhyb_rscf00004823.1.g00001.1,
FANhyb_rscf00004848.1.g00001.1, FANhyb_rscf00004857.1.g00001.1, FANhyb_rscf00004861.1.g00001.1, FANhyb_rscf00004887.1.g00001.1, FANhyb_rscf00004909.1.g00001.1, FANhyb_rscf00004920.1.g00001.1, FANhyb_rscf00004944.1.g00001.1, FANhyb_rscf00004949.1.g00001.1, FANhyb_rscf00004977.1.g00001.1, FANhyb_rscf00004977.1.g00002.1, FANhyb_rscf00005023.1.g00001.1, FANhyb_rscf00005030.1.g00001.1, FANhyb_rscf00005059.1.g00001.1, FANhyb_rscf00005061.1.g00001.1, FANhyb_rscf00005071.1.g00001.1, FANhyb_rscf00005071.1.g00002.1, FANhyb_rscf00005085.1.g00001.1, FANhyb_rscf00005094.1.g00001.1, FANhyb_rscf00005102.1.g00001.1, FANhyb_rscf00005115.1.g00001.1, FANhyb_rscf00005130.1.g00001.1, FANhyb_rscf00005163.1.g00001.1, FANhyb_rscf00005168.1.g00001.1, FANhyb_rscf00005173.1.g00001.1, FANhyb_rscf00005197.1.g00001.1,
FANhyb_rscf00005200.1.g00001.1, FANhyb_rscf00005208.1.g00001.1, FANhyb_rscf00005210.1.g00001.1, FANhyb_rscf00005218.1.g00001.1, FANhyb_rscf00005227.1.g00001.1, FANhyb_rscf00005230.1.g00002.1, FANhyb_rscf00005249.1.g00001.1, FANhyb_rscf00005258.1.g00001.1, FANhyb_rscf00005286.1.g00001.1, FANhyb_rscf00005309.1.g00001.1, FANhyb_rscf00005311.1.g00001.1, FANhyb_rscf00005324.1.g00001.1, FANhyb_rscf00005334.1.g00001.1, FANhyb_rscf00005341.1.g00001.1, FANhyb_rscf00005346.1.g00001.1, FANhyb_rscf00005361.1.g00001.1, FANhyb_rscf00005369.1.g00002.1, FANhyb_rscf00005399.1.g00001.1, FANhyb_rscf00005400.1.g00001.1, FANhyb_rscf00005402.1.g00001.1, FANhyb_rscf00005433.1.g00001.1, FANhyb_rscf00005485.1.g00001.1, FANhyb_rscf00005494.1.g00002.1, FANhyb_rscf00005567.1.g00001.1, FANhyb_rscf00005576.1.g00002.1,
FANhyb_rscf00005579.1.g00001.1, FANhyb_rscf00005584.1.g00001.1, FANhyb_rscf00005595.1.g00001.1, FANhyb_rscf00005599.1.g00001.1, FANhyb_rscf00005633.1.g00001.1, FANhyb_rscf00005650.1.g00001.1, FANhyb_rscf00005676.1.g00001.1, FANhyb_rscf00005681.1.g00001.1, FANhyb_rscf00005682.1.g00002.1, FANhyb_rscf00005714.1.g00001.1, FANhyb_rscf00005727.1.g00001.1, FANhyb_rscf00005732.1.g00001.1, FANhyb_rscf00005745.1.g00002.1, FANhyb_rscf00005748.1.g00002.1, FANhyb_rscf00005760.1.g00001.1, FANhyb_rscf00005783.1.g00001.1, FANhyb_rscf00005784.1.g00001.1, FANhyb_rscf00005922.1.g00001.1, FANhyb_rscf00005926.1.g00001.1, FANhyb_rscf00005947.1.g00001.1, FANhyb_rscf00005949.1.g00001.1, FANhyb_rscf00005958.1.g00001.1, FANhyb_rscf00005981.1.g00001.1, FANhyb_rscf00006000.1.g00001.1, FANhyb_rscf00006048.1.g00001.1,
FANhyb_rscf00006071.1.g00001.1, FANhyb_rscf00006079.1.g00001.1, FANhyb_rscf00006081.1.g00001.1, FANhyb_rscf00006086.1.g00001.1, FANhyb_rscf00006106.1.g00001.1, FANhyb_rscf00006107.1.g00001.1, FANhyb_rscf00006111.1.g00001.1, FANhyb_rscf00006114.1.g00001.1, FANhyb_rscf00006124.1.g00001.1, FANhyb_rscf00006139.1.g00001.1, FANhyb_rscf00006169.1.g00001.1, FANhyb_rscf00006206.1.g00001.1, FANhyb_rscf00006225.1.g00001.1, FANhyb_rscf00006239.1.g00001.1, FANhyb_rscf00006252.1.g00001.1, FANhyb_rscf00006264.1.g00001.1, FANhyb_rscf00006268.1.g00001.1, FANhyb_rscf00006277.1.g00002.1, FANhyb_rscf00006284.1.g00001.1, FANhyb_rscf00006285.1.g00001.1, FANhyb_rscf00006295.1.g00001.1, FANhyb_rscf00006316.1.g00001.1, FANhyb_rscf00006326.1.g00001.1, FANhyb_rscf00006330.1.g00001.1, FANhyb_rscf00006343.1.g00001.1,
FANhyb_rscf00006351.1.g00001.1, FANhyb_rscf00006368.1.g00001.1, FANhyb_rscf00006373.1.g00001.1, FANhyb_rscf00006423.1.g00001.1, FANhyb_rscf00006455.1.g00001.1, FANhyb_rscf00006469.1.g00001.1, FANhyb_rscf00006515.1.g00001.1, FANhyb_rscf00006560.1.g00001.1, FANhyb_rscf00006569.1.g00001.1, FANhyb_rscf00006588.1.g00001.1, FANhyb_rscf00006614.1.g00001.1, FANhyb_rscf00006615.1.g00001.1, FANhyb_rscf00006618.1.g00001.1, FANhyb_rscf00006624.1.g00001.1, FANhyb_rscf00006643.1.g00002.1, FANhyb_rscf00006651.1.g00001.1, FANhyb_rscf00006660.1.g00001.1, FANhyb_rscf00006677.1.g00001.1, FANhyb_rscf00006697.1.g00001.1, FANhyb_rscf00006753.1.g00001.1, FANhyb_rscf00006753.1.g00002.1, FANhyb_rscf00006769.1.g00002.1, FANhyb_rscf00006777.1.g00001.1, FANhyb_rscf00006782.1.g00001.1, FANhyb_rscf00006786.1.g00001.1,
FANhyb_rscf00006786.1.g00002.1, FANhyb_rscf00006814.1.g00002.1, FANhyb_rscf00006832.1.g00001.1, FANhyb_rscf00006864.1.g00001.1, FANhyb_rscf00006867.1.g00001.1, FANhyb_rscf00006876.1.g00001.1, FANhyb_rscf00006904.1.g00001.1, FANhyb_rscf00006927.1.g00001.1, FANhyb_rscf00006938.1.g00002.1, FANhyb_rscf00006944.1.g00001.1, FANhyb_rscf00006970.1.g00001.1, FANhyb_rscf00006990.1.g00001.1, FANhyb_rscf00007012.1.g00001.1, FANhyb_rscf00007073.1.g00001.1, FANhyb_rscf00007098.1.g00001.1, FANhyb_rscf00007107.1.g00001.1, FANhyb_rscf00007135.1.g00001.1, FANhyb_rscf00007180.1.g00001.1, FANhyb_rscf00007181.1.g00001.1, FANhyb_rscf00007191.1.g00001.1, FANhyb_rscf00007196.1.g00001.1, FANhyb_rscf00007221.1.g00002.1, FANhyb_rscf00007266.1.g00001.1, FANhyb_rscf00007271.1.g00001.1, FANhyb_rscf00007279.1.g00001.1,
FANhyb_rscf00007285.1.g00001.1, FANhyb_rscf00007306.1.g00001.1, FANhyb_rscf00007320.1.g00001.1, FANhyb_rscf00007372.1.g00001.1, FANhyb_rscf00007397.1.g00001.1, FANhyb_rscf00007447.1.g00001.1, FANhyb_rscf00007482.1.g00001.1, FANhyb_rscf00007487.1.g00001.1, FANhyb_rscf00007511.1.g00001.1, FANhyb_rscf00007515.1.g00001.1, FANhyb_rscf00007520.1.g00001.1, FANhyb_rscf00007557.1.g00001.1, FANhyb_rscf00007567.1.g00001.1, FANhyb_rscf00007585.1.g00001.1, FANhyb_rscf00007592.1.g00001.1

Regulon: FANhyb_rscf00000169.1.g00013.1 targets
